EMBL GEMs Acidovorax delafieldii CCH4 A2: Fatty Acid Metabolism
Organism: Acidovorax delafieldii CCH4 A2
5 reactions.
The model file names no subsystems; reactions are grouped by the subsystem or pathway that their identifiers have in BiGG, VMH, KEGG or MetaCyc, so a group may be only a fragment of its pathway.

- H+ + NADPH + O2 + Palmitoyl-CoA (n-C16:0CoA) → 2 H2O + Hexadecenoyl-CoA (n-C16:1CoA) + NADP+ in the cytosol. Palmitoyl CoA desaturase  n C160CoA   n C161CoA (EC 1.14.19.1), no gene assigned.
- ATP + 7 CoA + 6 FAD + 6 H2O + 6 NAD+ + Tetradecanoate (n-C14:0) → 7 Acetyl-CoA + AMP + 6 FADH2 + 6 H+ + 6 NADH + Diphosphate in the cytosol. Fatty acid oxidation (tetradecanoate), no gene assigned.
- H2O + Phosphatidylethanolamine (dihexadecanoyl, n-C16:0) → 2-Acyl-sn-glycero-3-phosphoethanolamine (n-C16:0) + H+ + Hexadecanoate (n-C16:0) in the cytosol. PLIPA1E160 (EC 3.1.1.32), no gene assigned.
- H2O + Phosphatidylethanolamine (dioctadecanoyl, n-C18:0) → 2-Acyl-sn-glycero-3-phosphoethanolamine (n-C18:0) + H+ + Octadecanoate (n-C18:0) in the cytosol. PLIPA1E180 (EC 3.1.1.32), no gene assigned.
- 3 H+ + Malonyl-CoA + 2 NADPH + Octadecanoate (n-C18:0) → CO2 + CoA + H2O + 2 NADP+ + Arachidic acid in the cytosol. FAS200, no gene assigned.